Organism: Melghirimyces profundicolus. Proteins placed by automatic annotation (unreviewed entries).

Sub-pathway: IMP from hypoxanthine
Step 1 of 1: hypoxanthine phosphoribosyltransferase (EC 2.4.2.8). Genes: C8P63_12053 (A0A2T6BGT1)
  GMP + diphosphate = guanine + 5-phospho-alpha-D-ribose 1-diphosphate [RHEA:25424]
  IMP + diphosphate = hypoxanthine + 5-phospho-alpha-D-ribose 1-diphosphate [RHEA:17973]

Pathway: IMP biosynthesis via salvage pathway (purine metabolism) in Melghirimyces profundicolus.
